Pathway: Galactose metabolism - Bacillus safensis
KEGG pathway bsaf00052
Organism: Bacillus safensis (Prokaryotes > Bacteria > Bacilli > Bacillus)
Projected from a reference pathway through KEGG orthologs, so not all of it need apply to this organism.
Class: Metabolism > Carbohydrate metabolism

UDP-Gal biosynthesis, Gal => UDP-Gal (module M00554, complete in this genome):
Step 1: alpha-D-Galactose => alpha-D-Galactose 1-phosphate. ATP + alpha-D-Galactose <=> ADP + alpha-D-Galactose 1-phosphate (R01092, EC 2.7.1.6). Catalysed by galactokinase: BSL056_18960.
Step 2: alpha-D-Galactose 1-phosphate <=> UDP-alpha-D-galactose. UDP-glucose + alpha-D-Galactose 1-phosphate <=> D-Glucose 1-phosphate + UDP-alpha-D-galactose (R00955, EC 2.7.7.12). Catalysed by UDPglucose--hexose-1-phosphate uridylyltransferase: BSL056_18950.

Further reactions:
UDP-alpha-D-galactose <=> UDP-glucose. UDP-glucose <=> UDP-alpha-D-galactose (R00291, EC 5.1.3.2). Catalysed by UDP-glucose 4-epimerase: BSL056_18955, BSL056_17770.
D-Tagatose 6-phosphate <=> D-Tagatose 1,6-bisphosphate. D-Tagatose 6-phosphate + ATP <=> D-Tagatose 1,6-bisphosphate + ADP (R03236, EC 2.7.1.11). Catalysed by 6-phosphofructokinase 1: BSL056_14515.
D-Tagatose 1,6-bisphosphate <=> Glycerone phosphate + D-Glyceraldehyde 3-phosphate (R01069, EC 4.1.2.40). Catalysed by tagatose 1,6-diphosphate aldolase GatY/KbaY: kbaY (BSL056_09985).
D-Tagatose 6-phosphate <=> D-Tagatose 1,6-bisphosphate. CTP + D-Tagatose 6-phosphate <=> CDP + D-Tagatose 1,6-bisphosphate (R03237, EC 2.7.1.11). Catalysed by 6-phosphofructokinase 1: BSL056_14515.
D-Tagatose 6-phosphate <=> D-Tagatose 1,6-bisphosphate. UTP + D-Tagatose 6-phosphate <=> UDP + D-Tagatose 1,6-bisphosphate (R03238, EC 2.7.1.11). Catalysed by 6-phosphofructokinase 1: BSL056_14515.
D-Tagatose 6-phosphate <=> D-Tagatose 1,6-bisphosphate. ITP + D-Tagatose 6-phosphate <=> IDP + D-Tagatose 1,6-bisphosphate (R03239, EC 2.7.1.11). Catalysed by 6-phosphofructokinase 1: BSL056_14515.
Galactitol => Galactitol 1-phosphate. Galactitol + Protein N(pi)-phospho-L-histidine <=> Galactitol 1-phosphate + Protein histidine (R05570, EC 2.7.1.200). Catalysed by galactitol PTS system EIIA component: BSL056_06170; galactitol PTS system EIIB component: BSL056_06180; galactitol PTS system EIIC component: BSL056_06175.
alpha-D-Glucose <=> alpha-D-Glucose 6-phosphate. ATP + alpha-D-Glucose <=> ADP + alpha-D-Glucose 6-phosphate (R01786, EC 2.7.1.2). Catalysed by glucokinase: BSL056_12270.
Galactan => D-Galactose. Galactan + H2O <=> D-Galactose + Galactan (R01105, EC 3.2.1.23). Catalysed by beta-galactosidase: BSL056_19650.
alpha-D-Galactosyl-(1->3)-1D-myo-inositol <=> D-Galactose + myo-Inositol. alpha-D-Galactosyl-(1->3)-1D-myo-inositol + H2O <=> myo-Inositol + D-Galactose (R01194, EC 3.2.1.22). Catalysed by alpha-galactosidase: BSL056_09900.
Raffinose => Sucrose. Raffinose + H2O <=> D-Galactose + Sucrose (R01103, EC 3.2.1.22). Catalysed by alpha-galactosidase: BSL056_09900.
Sucrose => D-Glucose + D-Fructose. Sucrose + H2O <=> D-Fructose + D-Glucose (R00801, EC 3.2.1.26). Catalysed by beta-fructofuranosidase: BSL056_18875.
Raffinose => Melibiose. Raffinose + H2O <=> Melibiose + D-Fructose (R02410, EC 3.2.1.26). Catalysed by beta-fructofuranosidase: BSL056_18875.
Melibiose => D-Galactose + D-Glucose. Melibiose + H2O <=> D-Galactose + D-Glucose (R01101, EC 3.2.1.22). Catalysed by alpha-galactosidase: BSL056_09900.
Stachyose => D-Galactose + Raffinose. Stachyose + H2O <=> Raffinose + D-Galactose (R03634, EC 3.2.1.22). Catalysed by alpha-galactosidase: BSL056_09900.
Stachyose => D-Gal alpha 1->6D-Gal alpha 1->6D-Glucose. Stachyose + H2O <=> D-Gal alpha 1->6D-Gal alpha 1->6D-Glucose + D-Fructose (R03635, EC 3.2.1.26). Catalysed by beta-fructofuranosidase: BSL056_18875.
D-Gal alpha 1->6D-Gal alpha 1->6D-Glucose => Melibiose + D-Galactose. D-Gal alpha 1->6D-Gal alpha 1->6D-Glucose + H2O <=> D-Galactose + Melibiose (R05549, EC 3.2.1.22). Catalysed by alpha-galactosidase: BSL056_09900.
D-Glucose 1-phosphate <=> UDP-glucose. UTP + D-Glucose 1-phosphate <=> Diphosphate + UDP-glucose (R00289, EC 2.7.7.9). Catalysed by UTP--glucose-1-phosphate uridylyltransferase: BSL056_17830, BSL056_10155.
D-Glucose 1-phosphate <=> alpha-D-Glucose 6-phosphate (R00959, EC 5.4.2.2). Catalysed by phosphoglucomutase: BSL056_04680.
3-beta-D-Galactosyl-sn-glycerol <=> Glycerol + D-Galactose. 3-beta-D-Galactosyl-sn-glycerol + H2O <=> D-Galactose + Glycerol (R01104, EC 3.2.1.22). Catalysed by alpha-galactosidase: BSL056_09900.
Epimelibiose <=> D-Mannose + D-Galactose. Epimelibiose + H2O <=> D-Mannose + D-Galactose (R01329, EC 3.2.1.22). Catalysed by alpha-galactosidase: BSL056_09900.
Melibiitol <=> D-Sorbitol + D-Galactose. Melibiitol + H2O <=> D-Sorbitol + D-Galactose (R02926, EC 3.2.1.22). Catalysed by alpha-galactosidase: BSL056_09900.

Modules complete in this genome:
UDP-Gal biosynthesis, Gal => UDP-Gal (M00554)
